Pathway: Arginine biosynthesis - Escherichia marmotae
KEGG pathway ema00220
Organism: Escherichia marmotae (Prokaryotes > Bacteria > Enterobacteria > Escherichia)
The steps and any description are KEGG's general ones. This genome's genes are matched to them by orthology.
Class: Metabolism > Amino acid metabolism

Ornithine biosynthesis, glutamate => ornithine (module M00028, complete in this genome):
Step 1: L-Glutamate => N-Acetyl-L-glutamate. Acetyl-CoA + L-Glutamate <=> CoA + N-Acetyl-L-glutamate (R00259, EC 2.3.1.1). Catalysed by amino-acid N-acetyltransferase: C1192_21485.
Step 2: N-Acetyl-L-glutamate => N-Acetyl-L-glutamate 5-phosphate. ATP + N-Acetyl-L-glutamate <=> ADP + N-Acetyl-L-glutamate 5-phosphate (R02649, EC 2.7.2.8). Catalysed by acetylglutamate kinase: argB (C1192_18035).
Step 3: N-Acetyl-L-glutamate 5-phosphate => N-Acetyl-L-glutamate 5-semialdehyde. N-Acetyl-L-glutamate 5-semialdehyde + Orthophosphate + NADP+ <=> N-Acetyl-L-glutamate 5-phosphate + NADPH + H+ (R03443, EC 1.2.1.38). Catalysed by N-acetyl-gamma-glutamyl-phosphate reductase: C1192_18030.
Step 4: N-Acetyl-L-glutamate 5-semialdehyde => N-Acetylornithine. N-Acetylornithine + 2-Oxoglutarate <=> N-Acetyl-L-glutamate 5-semialdehyde + L-Glutamate (R02283, EC 2.6.1.11). Catalysed by acetylornithine/N-succinyldiaminopimelate aminotransferase: C1192_14655.
Step 5: N-Acetylornithine => L-Ornithine. N-Acetylornithine + H2O <=> Acetate + L-Ornithine (R00669, EC 3.5.1.16). Catalysed by acetylornithine deacetylase: C1192_18025.

Arginine biosynthesis, ornithine => arginine (module M00844, complete in this genome):
Step 1: Carbamoyl phosphate + L-Ornithine => L-Citrulline. Carbamoyl phosphate + L-Ornithine <=> Orthophosphate + L-Citrulline (R01398, EC 2.1.3.3). Catalysed by ornithine carbamoyltransferase: argF (C1192_19560).
Step 2: L-Citrulline + L-Aspartate => N-(L-Arginino)succinate. ATP + L-Citrulline + L-Aspartate <=> AMP + Diphosphate + N-(L-Arginino)succinate (R01954, EC 6.3.4.5). Catalysed by argininosuccinate synthase: C1192_13595.
Step 3: N-(L-Arginino)succinate => L-Arginine + Fumarate. N-(L-Arginino)succinate <=> Fumarate + L-Arginine (R01086, EC 4.3.2.1). Catalysed by argininosuccinate lyase: C1192_18040.

Further reactions:
- N-Acetyl-L-citrulline => L-Citrulline. N-Acetyl-L-citrulline + H2O <=> Acetate + L-Citrulline (R09107, EC 3.5.1.16). Catalysed by acetylornithine deacetylase: C1192_18025.
- Ammonia => L-Glutamine. ATP + L-Glutamate + Ammonia <=> ADP + Orthophosphate + L-Glutamine (R00253, EC 6.3.1.2). Catalysed by glutamine synthetase: glnA (C1192_16155).
- Ammonia <=> Carbamoyl phosphate. ATP + Ammonia + HCO3- <=> ADP + Carbamoyl phosphate + H2O (R00150, EC 2.7.2.2). Catalysed by carbamate kinase: arcC (C1192_21255), arcC (C1192_16380), C1192_09965, C1192_11045.
- L-Glutamate <=> Ammonia. L-Glutamate + NADP+ + H2O <=> 2-Oxoglutarate + Ammonia + NADPH + H+ (R00248, EC 1.4.1.4). Catalysed by glutamate dehydrogenase (NADP+): C1192_03485.
- L-Glutamine => Ammonia. L-Glutamine + H2O <=> L-Glutamate + Ammonia (R00256, EC 3.5.1.2). Catalysed by glutaminase: C1192_04910.
- 2-Oxoglutarate => L-Glutamate. L-Alanine + 2-Oxoglutarate <=> Pyruvate + L-Glutamate (R00258, EC 2.6.1.2). Catalysed by alanine-synthesizing transaminase: C1192_00450.
- 2-Oxoglutarate => L-Glutamate. L-Aspartate + 2-Oxoglutarate <=> Oxaloacetate + L-Glutamate (R00355, EC 2.6.1.1). Catalysed by aspartate aminotransferase: C1192_07570.

Modules complete in this genome:
- Ornithine biosynthesis, glutamate => ornithine (M00028)
- Arginine biosynthesis, ornithine => arginine (M00844)
